# Arginine and proline metabolism - Nitrospira sp. KM1
KEGG pathway nif00330
Organism: Nitrospira sp. KM1 (Prokaryotes > Bacteria > Nitrospirota > Nitrospira)
Projected from a reference pathway through KEGG orthologs, so not all of it need apply to this organism.
Only part of this genome's gene assignments is listed here.
Class: Metabolism > Amino acid metabolism

Proline biosynthesis, glutamate => proline (module M00015, complete in this genome):
Step 1: L-Glutamate => L-Glutamyl 5-phosphate. ATP + L-Glutamate <=> ADP + L-Glutamyl 5-phosphate (R00239, EC 2.7.2.11). Catalysed by glutamate 5-kinase: proB (W02_33650).
Step 2: L-Glutamyl 5-phosphate => L-Glutamate 5-semialdehyde. L-Glutamate 5-semialdehyde + Orthophosphate + NADP+ <=> L-Glutamyl 5-phosphate + NADPH + H+ (R03313, EC 1.2.1.41). Catalysed by glutamate-5-semialdehyde dehydrogenase: proA (W02_09870), proA (W02_12060).
Step 3: L-Glutamate 5-semialdehyde <=> (S)-1-Pyrroline-5-carboxylate. L-Glutamate 5-semialdehyde <=> (S)-1-Pyrroline-5-carboxylate + H2O (R03314). Non-enzymatic.
Step 4: (S)-1-Pyrroline-5-carboxylate <=> L-Proline. L-Proline + NADP+ <=> (S)-1-Pyrroline-5-carboxylate + NADPH + H+ (R01251, EC 1.5.1.2). Catalysed by pyrroline-5-carboxylate reductase: proC (W02_11130), proC (W02_29790).

Proline degradation, proline => glutamate (module M00970, complete in this genome):
Step 1: L-Proline => (S)-1-Pyrroline-5-carboxylate. L-Proline + Quinone <=> (S)-1-Pyrroline-5-carboxylate + Hydroquinone (R01253, EC 1.5.5.2). Catalysed by RHH-type transcriptional regulator, proline utilization regulon repressor / proline dehydrogenase / delta 1-pyrroline-5-carboxylate dehydrogenase: putA (W02_06520).
Step 2: (S)-1-Pyrroline-5-carboxylate <=> L-Glutamate 5-semialdehyde. L-Glutamate 5-semialdehyde <=> (S)-1-Pyrroline-5-carboxylate + H2O (R03314). Non-enzymatic.
Step 3: L-Glutamate 5-semialdehyde => L-Glutamate. L-Glutamate 5-semialdehyde + NADP+ + H2O <=> L-Glutamate + NADPH + H+ (R13148, EC 1.2.1.88). Catalysed by RHH-type transcriptional regulator, proline utilization regulon repressor / proline dehydrogenase / delta 1-pyrroline-5-carboxylate dehydrogenase: putA.

Further reactions:
* L-Arginine => Agmatine. L-Arginine <=> Agmatine + CO2 (R00566, EC 4.1.1.19). Catalysed by arginine decarboxylase: pdaD (W02_19900).
* (S)-1-Pyrroline-5-carboxylate <=> L-Proline. L-Proline + NAD+ <=> (S)-1-Pyrroline-5-carboxylate + NADH + H+ (R01248, EC 1.5.1.2). Catalysed by pyrroline-5-carboxylate reductase: proC.
* L-Arginine => L-Ornithine. L-Arginine + 2 H2O <=> L-Ornithine + CO2 + 2 Ammonia (R13308, EC 3.5.3.27). Catalysed by arginine dihydrolase: W02_28190.
* N1-(3-Aminopropyl)agmatine => Urea + Spermidine. N1-(3-Aminopropyl)agmatine + H2O <=> Spermidine + Urea (R10347, EC 3.5.3.24). Catalysed by N1-aminopropylagmatine ureohydrolase: speB (W02_19890).
* L-Glutamate 5-semialdehyde => L-Glutamate. L-Glutamate 5-semialdehyde + NAD+ + H2O <=> L-Glutamate + NADH + H+ (R00245, EC 1.2.1.88). Catalysed by RHH-type transcriptional regulator, proline utilization regulon repressor / proline dehydrogenase / delta 1-pyrroline-5-carboxylate dehydrogenase: putA.
* (S)-1-Pyrroline-5-carboxylate => L-Glutamate. (S)-1-Pyrroline-5-carboxylate + NAD+ + 2 H2O <=> L-Glutamate + NADH + H+ (R00707, EC 1.2.1.88). Catalysed by RHH-type transcriptional regulator, proline utilization regulon repressor / proline dehydrogenase / delta 1-pyrroline-5-carboxylate dehydrogenase: putA.
* L-1-Pyrroline-3-hydroxy-5-carboxylate => Hydroxyproline. Hydroxyproline + NAD+ <=> L-1-Pyrroline-3-hydroxy-5-carboxylate + NADH + H+ (R03291, EC 1.5.1.2). Catalysed by pyrroline-5-carboxylate reductase: proC.
* L-1-Pyrroline-3-hydroxy-5-carboxylate => Hydroxyproline. Hydroxyproline + NADP+ <=> L-1-Pyrroline-3-hydroxy-5-carboxylate + NADPH + H+ (R03293, EC 1.5.1.2). Catalysed by pyrroline-5-carboxylate reductase: proC.
* L-4-Hydroxyglutamate semialdehyde => L-erythro-4-Hydroxyglutamate. L-erythro-4-Hydroxyglutamate + NADH + H+ <=> L-4-Hydroxyglutamate semialdehyde + NAD+ + H2O (R05051, EC 1.2.1.88). Catalysed by RHH-type transcriptional regulator, proline utilization regulon repressor / proline dehydrogenase / delta 1-pyrroline-5-carboxylate dehydrogenase: putA.
* L-erythro-4-Hydroxyglutamate => (4R)-4-Hydroxy-2-oxoglutarate. L-erythro-4-Hydroxyglutamate + 2-Oxoglutarate <=> (4R)-4-Hydroxy-2-oxoglutarate + L-Glutamate (R05052, EC 2.6.1.1). Catalysed by aspartate aminotransferase: aspC (W02_05800).
* L-erythro-4-Hydroxyglutamate => (4R)-4-Hydroxy-2-oxoglutarate. D-Aspartate + (4R)-4-Hydroxy-2-oxoglutarate <=> Oxaloacetate + L-erythro-4-Hydroxyglutamate (R05053, EC 2.6.1.21). Catalysed by D-alanine transaminase: dat (W02_21520).
* L-1-Pyrroline-3-hydroxy-5-carboxylate => L-erythro-4-Hydroxyglutamate. L-1-Pyrroline-3-hydroxy-5-carboxylate + NAD+ + 2 H2O <=> L-erythro-4-Hydroxyglutamate + NADH + H+ (R04444, EC 1.2.1.88). Catalysed by RHH-type transcriptional regulator, proline utilization regulon repressor / proline dehydrogenase / delta 1-pyrroline-5-carboxylate dehydrogenase: putA.
* L-1-Pyrroline-3-hydroxy-5-carboxylate => L-erythro-4-Hydroxyglutamate. L-1-Pyrroline-3-hydroxy-5-carboxylate + NADP+ + 2 H2O <=> L-erythro-4-Hydroxyglutamate + NADPH + H+ (R04445, EC 1.2.1.88). Catalysed by RHH-type transcriptional regulator, proline utilization regulon repressor / proline dehydrogenase / delta 1-pyrroline-5-carboxylate dehydrogenase: putA.

Other genes on the map:
* W02_28180: ornithine cyclodeaminase [K28013; EC 4.3.1.12]

Modules complete in this genome:
* Proline biosynthesis, glutamate => proline (M00015)
* Proline degradation, proline => glutamate (M00970)
